Pathway: O-Antigen nucleotide sugar biosynthesis - Heyndrickxia coagulans 2-6
KEGG pathway bck00541
Organism: Heyndrickxia coagulans 2-6 (Prokaryotes > Bacteria > Bacilli > Heyndrickxia)
Projected from a reference pathway through KEGG orthologs, so not all of it need apply to this organism.
Class: Metabolism > Glycan biosynthesis and metabolism

dTDP-L-Rha biosynthesis, Glc-1P => dTDP-L-Rha (module M00793, partly present):
1) D-Glucose 1-phosphate => dTDP-glucose. dTTP + D-Glucose 1-phosphate <=> Diphosphate + dTDP-glucose (R02328, EC 2.7.7.24). Catalysed by glucose-1-phosphate thymidylyltransferase: BCO26_0351.
2) dTDP-glucose => dTDP-4-oxo-6-deoxy-D-glucose. dTDP-glucose <=> dTDP-4-oxo-6-deoxy-D-glucose + H2O (R06513, EC 4.2.1.46). Catalysed by dTDP-glucose 4,6-dehydratase: BCO26_0353.
3) dTDP-4-oxo-6-deoxy-D-glucose => dTDP-4-dehydro-beta-L-rhamnose. Reaction R06514. No gene is listed for this step.
4) dTDP-4-dehydro-beta-L-rhamnose => dTDP-L-rhamnose. dTDP-L-rhamnose + NADP+ <=> dTDP-4-dehydro-beta-L-rhamnose + NADPH + H+ (R02777, EC 1.1.1.133). Catalysed by dTDP-4-dehydrorhamnose reductase: BCO26_0352.

CMP-KDO biosynthesis, ribulose-5P => CMP-KDO (module M00063, partly present):
1) D-Ribulose 5-phosphate <=> D-Arabinose 5-phosphate. D-Arabinose 5-phosphate <=> D-Ribulose 5-phosphate (R01530, EC 5.3.1.13). Catalysed by arabinose-5-phosphate isomerase: BCO26_0495.
2) D-Arabinose 5-phosphate => 3-Deoxy-D-manno-octulosonate 8-phosphate. 3-Deoxy-D-manno-octulosonate 8-phosphate + Orthophosphate <=> Phosphoenolpyruvate + D-Arabinose 5-phosphate + H2O (R03254, EC 2.5.1.55). Catalysed by 2-dehydro-3-deoxyphosphooctonate aldolase (KDO 8-P synthase): BCO26_0494.
3) 3-Deoxy-D-manno-octulosonate 8-phosphate => 3-Deoxy-D-manno-octulosonate. Reaction R03350. No gene is listed for this step.
4) 3-Deoxy-D-manno-octulosonate => CMP-3-deoxy-D-manno-octulosonate. Reaction R03351. No gene is listed for this step.

Further reactions:
- UDP-N-acetyl-alpha-D-glucosamine => UDP-2-acetamido-4-dehydro-2,6-dideoxyglucose. UDP-N-acetyl-alpha-D-glucosamine <=> UDP-2-acetamido-4-dehydro-2,6-dideoxyglucose + H2O (R10266, EC 4.2.1.135). Catalysed by UDP-N-acetylglucosamine 4,6-dehydratase: BCO26_0342.
- UDP-glucose => UDP-glucuronate. UDP-glucose + H2O + 2 NAD+ <=> UDP-glucuronate + 2 NADH + 2 H+ (R00286, EC 1.1.1.22). Catalysed by UDPglucose 6-dehydrogenase: BCO26_0354, BCO26_0360.
- D-Glucose 1-phosphate <=> UDP-glucose. UTP + D-Glucose 1-phosphate <=> Diphosphate + UDP-glucose (R00289, EC 2.7.7.9). Catalysed by UTP--glucose-1-phosphate uridylyltransferase: BCO26_0341, gtaB (BCO26_0562).
- N-Acetyl-alpha-D-glucosamine 1-phosphate => UDP-N-acetyl-alpha-D-glucosamine. UTP + N-Acetyl-alpha-D-glucosamine 1-phosphate <=> Diphosphate + UDP-N-acetyl-alpha-D-glucosamine (R00416, EC 2.7.7.23). Catalysed by bifunctional UDP-N-acetylglucosamine pyrophosphorylase / glucosamine-1-phosphate N-acetyltransferase: BCO26_0036.
